Organism: Thellungiella parvula
Source: TparvulaCyc enzyme list, placed on PMN pathways by enzyme name (computationally predicted pathway/genome database)

Steps:
1. UDP-α-D-glucose + 2-cis-abscisate => β-D-glucopyranosyl abscisate + UDP (EC 2.4.1.263)
   enzyme: abscisic acid glucosyltransferase, encoded by TP_UN1716_001, TP3G19760, TP3G19780, TP4G02240, TP4G02260, TP7G13480, TP7G13810, TP1G04400, TP7G31880, TP_UN1105_001
   follows step 2
2. β-D-glucopyranosyl abscisate + H2O => 2-cis-abscisate + D-glucopyranose + H+ (EC 3.2.1.175)
   no enzyme is linked to this step in the database

Genes (10): TP_UN1716_001, TP3G19760, TP3G19780, TP4G02240, TP4G02260, TP7G13480, TP7G13810, TP1G04400, TP7G31880, TP_UN1105_001

This is the pathway abscisic acid degradation by glucosylation

Identifier: PWY-5272
Synonyms: abscisic acid inactivation; abscisic acid degradation II; ABA conjugation pathway; abscisic acid conjugation pathway
Pathway class: Abscisic Acid Degradation; Metabolite Interconversion
Linked pathways: 2-cis-abscisate -> abscisic acid biosynthesis
Expected taxonomic range: Embryophyta
Evidence in the reference record: author statement, experimental
References: PMID 15862093, 12114582

Summary (from the reference record of this pathway):
General Information: The plant hormone abscisic acid (ABA) is involved in the regulation of several crucial physiological and developmental processes in plants, as well as in the adaptative responses to environmental stresses. The regulation of these processes hinges on the size of the bioactive ABA pool. This pool is thought to be maintained through a finely tuned equilibrium between ABA biosynthesis and catabolism. Among the ABA catabolic pathways, the 8'-hydroxylation pathway leading to the formation of phaseic acid (PA) appears to be the major regulation point. Another important ABA catabolic route operates through the conjugation of ABA (or its hydroxylated derivatives such as PA) with glucose. One of the most widespread conjugates is β-D-glucopyranosyl abscisate (ABA-GE) [PMID 16662451]. ABA conjugates are thought to be physiologically inactive and to accumulate in vacuoles as the plant matures [PMID 16664479]. Recently, however, ABA-GE was postulated to be involved in the long-distance transport of ABA through the vascular system [PMID 11741037]. About this pathway: The glucosylation of ABA to form ABA-GE has been shown to be catalyzed by a number of glucosyltransferases from Adzuki bean and Arabidopsis thaliana [PMID 12114582]. These enzymes require UDP-glucose as substrate for the reaction. They tend to be able to use a variety of substrates such as indole-3-acetate or trans-cinnamate. The existence of a β-glucosidase able to catalyze the release of ABA from ABA-GE has been reported in crude extracts of barley leaves, more specifically in the intercellular washing fluid [PMID 10948220].
